Pathway: Base excision repair - Tetranychus urticae (two-spotted spider mite)
KEGG pathway tut03410
Organism: Tetranychus urticae (two-spotted spider mite) (Eukaryotes > Animals > other Arthropods > Chelicerates)
Projected from a reference pathway through KEGG orthologs, so not all of it need apply to this organism.
Class: Genetic Information Processing > Replication and repair

[Genes]
- Ogg1 (107365506): N-glycosylase/DNA lyase isoform X1 [K03660; EC 3.2.2.-, 4.2.99.18]
- 107368093: endonuclease III-like protein 1 [K10773; EC 3.2.2.-, 4.2.99.18]
- 107360665: uncharacterized protein LOC107360665 [K03648; EC 3.2.2.27]
- 107363361: probable DNA-3-methyladenine glycosylase isoform X1 [K03652; EC 3.2.2.21]
- Tdg (107360226): G/T mismatch-specific thymine DNA glycosylase-like [K20813; EC 3.2.2.29]
- PNKP (107365023): uncharacterized protein F21D5.5 [K08073; EC 3.1.3.32, 2.7.1.78]
- gkt (107365486): tyrosyl-DNA phosphodiesterase 1 [K10862; EC 3.1.4.-]
- 107365404: tyrosyl-DNA phosphodiesterase 1-like [K10862; EC 3.1.4.-]
- 107371617: high mobility group protein DSP1 [K10802]
- 107371725: high mobility group protein DSP1 [K10802]
- 107359709: poly [ADP-ribose] polymerase 1 [K24070; EC 2.4.2.30]
- 107371044: poly(ADP-ribose) glycohydrolase isoform X1 [K07759; EC 3.2.1.143]
- 107370114: poly(ADP-ribose) glycohydrolase-like [K07759; EC 3.2.1.143]
- 107371355: poly(ADP-ribose) glycohydrolase [K07759; EC 3.2.1.143]
- 107369325: poly(ADP-ribose) glycohydrolase ARH3 [K11687; EC 3.2.1.143]
- XRCC1 (107366478): DNA repair protein XRCC1 [K10803]
- PolG1 (107368353): DNA polymerase subunit gamma-1 [K02332; EC 2.7.7.7]
- PolG2 (107364042): DNA polymerase subunit gamma-2, mitochondrial [K02333]
- PolD1 (107361607): DNA polymerase delta catalytic subunit-like [K02327; EC 2.7.7.7]
- 107363125: DNA polymerase delta subunit 2 [K02328]
- 107365999: DNA polymerase delta subunit 2 [K02328]
- 107368722: DNA ligase 1 [K03504]
- 107367042: proliferating cell nuclear antigen [K04802]
- 107362584: replication factor C subunit 1 [K10754]
- RfC4 (107363552): replication factor C subunit 2 [K10755]
- 107367589: replication factor C subunit 4 [K10755]
- 107367600: replication factor C subunit 4 [K10755]
- RfC3 (107369834): replication factor C subunit 5-like [K10756]
- 107369835: replication factor C subunit 5-like [K10756]
- RfC38 (107365681): replication factor C subunit 3 [K10756]
- 107360100: flap endonuclease 1 [K04799; EC 3.1.-.-]
- DNAlig1 (107371241): DNA ligase 1 [K10747; EC 6.5.1.1, 6.5.1.6, 6.5.1.7]
